Glycerophospholipid metabolism in Clostridium saccharobutylicum DSM 13864
Subsystem of EMBL GEMs Clostridium saccharobutylicum DSM 13864, a genome-scale metabolic model of Clostridium saccharobutylicum DSM 13864. It holds 93 reactions and 13 genes.
The model file names no subsystems; reactions are grouped by the subsystem or pathway that their identifiers have in BiGG, VMH, KEGG or MetaCyc, so a group may be only a fragment of its pathway.

- 1,2-Diacyl-sn-glycerol (didodecanoyl, n-C12:0) + ATP => ADP + H+ + 1,2-didodecanoyl-sn-glycerol 3-phosphate in the cytosol. Diacylglycerol kinase (n-C12:0), encoded by CLSA_RS05350.
- CTP + H+ + 1,2-didodecanoyl-sn-glycerol 3-phosphate => CDP-1,2-didodecanoylglycerol + Diphosphate in the cytosol. CDP-diacylglycerol synthetase (n-C12:0) (EC 2.7.7.41), encoded by CLSA_RS06920 or CLSA_RS07050.
- CDP-1,2-didodecanoylglycerol + Glycerol 3-phosphate => CMP + H+ + Phosphatidylglycerophosphate (didodecanoyl, n-C12:0) in the cytosol. Phosphatidylglycerol synthase (n-C12:0) (EC 2.7.8.5), encoded by pgsA.
- H2O + Phosphatidylglycerophosphate (didodecanoyl, n-C12:0) => Phosphatidylglycerol (didodecanoyl, n-C12:0) + Phosphate in the cytosol. Phosphatidylglycerol phosphate phosphatase (n-C14:0) (EC 3.1.3.27), no gene assigned.
- CDP-1,2-didodecanoylglycerol + L-Serine => CMP + H+ + Phosphatidylserine (didodecanoyl, n-C12:0) in the cytosol. Phosphatidylserine syntase (n-C12:0) (EC 2.7.8.8), encoded by pssA.
- H+ + Phosphatidylserine (didodecanoyl, n-C12:0) => CO2 + Phosphatidylethanolamine (didodecanoyl, n-C12:0) in the cytosol. Phosphatidylserine decarboxylase (n-C12:0) (EC 4.1.1.65), encoded by CLSA_RS12205.
- 1,2-Diacyl-sn-glycerol (ditetradecanoyl, n-C14:0) + ATP => ADP + H+ + 1,2-ditetradecanoyl-sn-glycerol 3-phosphate in the cytosol. Diacylglycerol kinase (n-C14:0), encoded by CLSA_RS05350.
- CTP + H+ + 1,2-ditetradecanoyl-sn-glycerol 3-phosphate => CDP-1,2-ditetradecanoylglycerol + Diphosphate in the cytosol. CDP-diacylglycerol synthetase (n-C14:0) (EC 2.7.7.41), encoded by CLSA_RS06920 or CLSA_RS07050.
- CDP-1,2-ditetradecanoylglycerol + Glycerol 3-phosphate => CMP + H+ + Phosphatidylglycerophosphate (ditetradecanoyl, n-C14:0) in the cytosol. Phosphatidylglycerol synthase (n-C14:0), encoded by pgsA.
- H2O + Phosphatidylglycerophosphate (ditetradecanoyl, n-C14:0) => Phosphatidylglycerol (ditetradecanoyl, n-C14:0) + Phosphate in the cytosol. Phosphatidylglycerol phosphate phosphatase (n-C14:0), no gene assigned.
- CDP-1,2-ditetradecanoylglycerol + L-Serine => CMP + H+ + Phosphatidylserine (ditetradecanoyl, n-C14:0) in the cytosol. Phosphatidylserine syntase (n-C14:0), encoded by pssA.
- H+ + Phosphatidylserine (ditetradecanoyl, n-C14:0) => CO2 + Phosphatidylethanolamine (ditetradecanoyl, n-C14:0) in the cytosol. Phosphatidylserine decarboxylase (n-C14:0), encoded by CLSA_RS12205.
- 1,2-Diacyl-sn-glycerol (dihexadecanoyl, n-C16:0) + ATP => ADP + H+ + 1,2-dihexadecanoyl-sn-glycerol 3-phosphate in the cytosol. Diacylglycerol kinase (n-C16:0) (EC 2.7.1.107), encoded by CLSA_RS05350.
- CTP + H+ + 1,2-dihexadecanoyl-sn-glycerol 3-phosphate => CDP-1,2-dihexadecanoylglycerol + Diphosphate in the cytosol. CDP-diacylglycerol synthetase (n-C16:0) (EC 2.7.7.41), encoded by CLSA_RS06920 or CLSA_RS07050.
- CDP-1,2-dihexadecanoylglycerol + Glycerol 3-phosphate => CMP + H+ + Phosphatidylglycerophosphate (dihexadecanoyl, n-C16:0) in the cytosol. Phosphatidylglycerol synthase (n-C16:0) (EC 2.7.8.5), encoded by pgsA.
- H2O + Phosphatidylglycerophosphate (dihexadecanoyl, n-C16:0) => Phosphatidylglycerol (dihexadecanoyl, n-C16:0) + Phosphate in the cytosol. Phosphatidylglycerol phosphate phosphatase (n-C16:0) (EC 3.1.3.27), no gene assigned.
- CDP-1,2-dihexadecanoylglycerol + L-Serine => CMP + H+ + Phosphatidylserine (dihexadecanoyl, n-C16:0) in the cytosol. Phosphatidylserine syntase (n-C16:0) (EC 2.7.8.8), encoded by pssA.
- H+ + Phosphatidylserine (dihexadecanoyl, n-C16:0) => CO2 + Phosphatidylethanolamine (dihexadecanoyl, n-C16:0) in the cytosol. Phosphatidylserine decarboxylase (n-C16:0) (EC 4.1.1.65), encoded by CLSA_RS12205.
- 1,2-Diacyl-sn-glycerol (dihexadec-9-enoyl, n-C16:1) + ATP => ADP + H+ + 1,2-dihexadec-9-enoyl-sn-glycerol 3-phosphate in the cytosol. Diacylglycerol kinase (n-C16:1), encoded by CLSA_RS05350.
- CTP + H+ + 1,2-dihexadec-9-enoyl-sn-glycerol 3-phosphate => CDP-1,2-dihexadec-9-enoylglycerol + Diphosphate in the cytosol. CDP-diacylglycerol synthetase (n-C16:1) (EC 2.7.7.41), encoded by CLSA_RS06920 or CLSA_RS07050.
- CDP-1,2-dihexadec-9-enoylglycerol + Glycerol 3-phosphate => CMP + H+ + Phosphatidylglycerophosphate (dihexadec-9-enoyl, n-C16:1) in the cytosol. Phosphatidylglycerol synthase (n-C16:1) (EC 2.7.8.5), encoded by pgsA.
- H2O + Phosphatidylglycerophosphate (dihexadec-9-enoyl, n-C16:1) => Phosphatidylglycerol (dihexadec-9-enoyl, n-C16:1) + Phosphate in the cytosol. Phosphatidylglycerol phosphate phosphatase (n-C16:1) (EC 3.1.3.27), no gene assigned.
- CDP-1,2-dihexadec-9-enoylglycerol + L-Serine => CMP + H+ + Phosphatidylserine (dihexadec-9-enoyl, n-C16:1) in the cytosol. Phosphatidylserine syntase (n-C16:1) (EC 2.7.8.8), encoded by pssA.
- H+ + Phosphatidylserine (dihexadec-9-enoyl, n-C16:1) => CO2 + Phosphatidylethanolamine (dihexadec-9enoyl, n-C16:1) in the cytosol. Phosphatidylserine decarboxylase (n-C16:1) (EC 4.1.1.65), encoded by CLSA_RS12205.
- 1,2-Diacyl-sn-glycerol (dioctadecanoyl, n-C18:0) + ATP => ADP + H+ + 1,2-dioctadecanoyl-sn-glycerol 3-phosphate in the cytosol. Diacylglycerol kinase (n-C18:0), encoded by CLSA_RS05350.
- CTP + H+ + 1,2-dioctadecanoyl-sn-glycerol 3-phosphate => CDP-1,2-dioctadecanoylglycerol + Diphosphate in the cytosol. CDP-diacylglycerol synthetase (n-C18:0) (EC 2.7.7.41), encoded by CLSA_RS06920 or CLSA_RS07050.
- CDP-1,2-dioctadecanoylglycerol + Glycerol 3-phosphate => CMP + H+ + Phosphatidylglycerophosphate (dioctadecanoyl, n-C18:0) in the cytosol. Phosphatidylglycerol synthase (n-C18:0) (EC 2.7.8.5), encoded by pgsA.
- H2O + Phosphatidylglycerophosphate (dioctadecanoyl, n-C18:0) => Phosphatidylglycerol (dioctadecanoyl, n-C18:0) + Phosphate in the cytosol. Phosphatidylglycerol phosphate phosphatase (n-C18:0) (EC 3.1.3.27), no gene assigned.
- CDP-1,2-dioctadecanoylglycerol + L-Serine => CMP + H+ + Phosphatidylserine (dioctadecanoyl, n-C18:0) in the cytosol. Phosphatidylserine syntase (n-C18:0) (EC 2.7.8.8), encoded by pssA.
- H+ + Phosphatidylserine (dioctadecanoyl, n-C18:0) => CO2 + Phosphatidylethanolamine (dioctadecanoyl, n-C18:0) in the cytosol. Phosphatidylserine decarboxylase (n-C18:0) (EC 4.1.1.65), encoded by CLSA_RS12205.
- 1,2-Diacyl-sn-glycerol (dioctadec-11-enoyl, n-C18:1) + ATP => ADP + H+ + 1,2-dioctadec-11-enoyl-sn-glycerol 3-phosphate in the cytosol. Diacylglycerol kinase (n-C18:1), encoded by CLSA_RS05350.
- CTP + H+ + 1,2-dioctadec-11-enoyl-sn-glycerol 3-phosphate => CDP-1,2-dioctadec-11-enoylglycerol + Diphosphate in the cytosol. CDP-diacylglycerol synthetase (n-C18:1) (EC 2.7.7.41), encoded by CLSA_RS06920 or CLSA_RS07050.
- CDP-1,2-dioctadec-11-enoylglycerol + Glycerol 3-phosphate => CMP + H+ + Phosphatidylglycerophosphate (dioctadec-11-enoyl, n-C18:1) in the cytosol. Phosphatidylglycerol synthase (n-C18:1) (EC 2.7.8.5), encoded by pgsA.
- H2O + Phosphatidylglycerophosphate (dioctadec-11-enoyl, n-C18:1) => Phosphatidylglycerol (dioctadec-11-enoyl, n-C18:1) + Phosphate in the cytosol. Phosphatidylglycerol phosphate phosphatase (n-C18:1) (EC 3.1.3.27), no gene assigned.
- CDP-1,2-dioctadec-11-enoylglycerol + L-Serine => CMP + H+ + Phosphatidylserine (dioctadec-11-enoyl, n-C18:1) in the cytosol. Phosphatidylserine syntase (n-C18:1) (EC 2.7.8.8), encoded by pssA.
- H+ + Phosphatidylserine (dioctadec-11-enoyl, n-C18:1) => CO2 + Phosphatidylethanolamine (dioctadec-11-enoyl, n-C18:1) in the cytosol. Phosphatidylserine decarboxylase (n-C18:1) (EC 4.1.1.65), encoded by CLSA_RS12205.
- 2-Acyl-sn-glycero-3-phosphoethanolamine (n-C12:0) + H2O => Dodecanoate (n-C12:0) + Sn-Glycero-3-phosphoethanolamine + H+ in the cytosol. Lysophospholipase L2 (2-acylglycerophosphoethanolamine, n-C12:0), encoded by CLSA_RS07935.
- Sn-Glycero-3-phosphoethanolamine + H2O => Ethanolamine + Glycerol 3-phosphate + H+ in the cytosol. Glycerophosphodiester phosphodiesterase (Glycerophosphoethanolamine) (EC 3.1.4.46), encoded by CLSA_RS22705.
- Dodecanoyl-ACP (n-C12:0ACP) + Glycerol 3-phosphate => 1-dodecanoyl-sn-glycerol 3-phosphate + Acyl carrier protein in the cytosol. Glycerol-3-phosphate acyltransferase (C12:0) (EC 2.3.1.15), encoded by plsX.
- 1-dodecanoyl-sn-glycerol 3-phosphate + Dodecanoyl-ACP (n-C12:0ACP) => Acyl carrier protein + 1,2-didodecanoyl-sn-glycerol 3-phosphate in the cytosol. 1-tetradecanoyl-sn-glycerol 3-phosphate O-acyltransferase (n-C12:0) (EC 2.3.1.51), encoded by CLSA_RS19485 or CLSA_RS21455.
- Glycerol 3-phosphate + Myristoyl-ACP (n-C14:0ACP) => 1-tetradecanoyl-sn-glycerol 3-phosphate + Acyl carrier protein in the cytosol. Glycerol-3-phosphate acyltransferase (C14:0) (EC 2.3.1.15), encoded by plsX.
- 1-tetradecanoyl-sn-glycerol 3-phosphate + Myristoyl-ACP (n-C14:0ACP) => Acyl carrier protein + 1,2-ditetradecanoyl-sn-glycerol 3-phosphate in the cytosol. 1-tetradecanoyl-sn-glycerol 3-phosphate O-acyltransferase (n-C14:0) (EC 2.3.1.51), encoded by CLSA_RS19485 or CLSA_RS21455.
- Glycerol 3-phosphate + Palmitoyl-ACP (n-C16:0ACP) => 1-hexadecanoyl-sn-glycerol 3-phosphate + Acyl carrier protein in the cytosol. Glycerol-3-phosphate acyltransferase (C16:0) (EC 2.3.1.15), encoded by plsX.
- 1-hexadecanoyl-sn-glycerol 3-phosphate + Palmitoyl-ACP (n-C16:0ACP) => Acyl carrier protein + 1,2-dihexadecanoyl-sn-glycerol 3-phosphate in the cytosol. 1-hexadecanoyl-sn-glycerol 3-phosphate O-acyltransferase (n-C16:0) (EC 2.3.1.51), encoded by CLSA_RS19485 or CLSA_RS21455.
- Glycerol 3-phosphate + Cis-hexadec-9-enoyl-[acyl-carrier protein] (n-C16:1) => 1-hexadec-9-enoyl-sn-glycerol 3-phosphate + Acyl carrier protein in the cytosol. Glycerol-3-phosphate acyltransferase (C16:1) (EC 2.3.1.15), encoded by plsX.
- 1-hexadec-9-enoyl-sn-glycerol 3-phosphate + Cis-hexadec-9-enoyl-[acyl-carrier protein] (n-C16:1) => Acyl carrier protein + 1,2-dihexadec-9-enoyl-sn-glycerol 3-phosphate in the cytosol. 1-hexadec-7-enoyl-sn-glycerol 3-phosphate O-acyltransferase (n-C16:1) (EC 2.3.1.51), encoded by CLSA_RS19485 or CLSA_RS21455.
- Glycerol 3-phosphate + Octadecanoyl-ACP (n-C18:0ACP) => 1-octadecanoyl-sn-glycerol 3-phosphate + Acyl carrier protein in the cytosol. Glycerol-3-phosphate acyltransferase (C18:0) (EC 2.3.1.15), encoded by plsX.
- 1-octadecanoyl-sn-glycerol 3-phosphate + Octadecanoyl-ACP (n-C18:0ACP) => Acyl carrier protein + 1,2-dioctadecanoyl-sn-glycerol 3-phosphate in the cytosol. 1-octadecanoyl-sn-glycerol 3-phosphate O-acyltransferase (n-C18:0) (EC 2.3.1.51), encoded by CLSA_RS19485 or CLSA_RS21455.
- Glycerol 3-phosphate + Cis-octadec-11-enoyl-[acyl-carrier protein] (n-C18:1) => 1-octadec-11-enoyl-sn-glycerol 3-phosphate + Acyl carrier protein in the cytosol. Glycerol-3-phosphate acyltransferase (C18:1) (EC 2.3.1.15), encoded by plsX.
- 1-octadec-11-enoyl-sn-glycerol 3-phosphate + Cis-octadec-11-enoyl-[acyl-carrier protein] (n-C18:1) => Acyl carrier protein + 1,2-dioctadec-11-enoyl-sn-glycerol 3-phosphate in the cytosol. 1-octadec-7-enoyl-sn-glycerol 3-phosphate O-acyltransferase (n-C18:1) (EC 2.3.1.51), encoded by CLSA_RS19485 or CLSA_RS21455.
- Glycerol 3-phosphate + Nicotinamide adenine dinucleotide <=> Dihydroxyacetone phosphate + H+ + Nicotinamide adenine dinucleotide - reduced in the cytosol. Glycerol-3-phosphate dehydrogenase (NAD) (EC 1.1.1.94), encoded by CLSA_RS08810 or CLSA_RS13650.
- 2-Acyl-sn-glycero-3-phosphoethanolamine (n-C14:0) + H2O => Sn-Glycero-3-phosphoethanolamine + H+ + Tetradecanoate (n-C14:0) in the cytosol. Lysophospholipase L2 (2-acylglycerophosphoethanolamine, n-C14:0), encoded by CLSA_RS07935.
- 2-Acyl-sn-glycero-3-phosphoethanolamine (n-C16:0) + H2O => Sn-Glycero-3-phosphoethanolamine + H+ + Hexadecanoate (n-C16:0) in the cytosol. Lysophospholipase L2 (2-acylglycerophosphoethanolamine, n-C16:0) (EC 3.1.1.5), encoded by CLSA_RS07935.
- 2-Acyl-sn-glycero-3-phosphoethanolamine (n-C16:1) + H2O => Sn-Glycero-3-phosphoethanolamine + H+ + Hexadecenoate (n-C16:1) in the cytosol. Lysophospholipase L2 (2-acylglycerophosphoethanolamine, n-C16:1), encoded by CLSA_RS07935.
- 2-Acyl-sn-glycero-3-phosphoethanolamine (n-C18:0) + H2O => Sn-Glycero-3-phosphoethanolamine + H+ + Octadecanoate (n-C18:0) in the cytosol. Lysophospholipase L2 (2-acylglycerophosphoethanolamine, n-C18:0) (EC 3.1.1.5), encoded by CLSA_RS07935.
- 2-Acyl-sn-glycero-3-phosphoethanolamine (n-C18:1) + H2O => Sn-Glycero-3-phosphoethanolamine + H+ + Octadecenoate (n-C18:1) in the cytosol. Lysophospholipase L2 (2-acylglycerophosphoethanolamine, n-C18:1), encoded by CLSA_RS07935.
- 2-Acyl-sn-glycero-3-phosphoglycerol (n-C12:0) + H2O => Dodecanoate (n-C12:0) + Glycerophosphoglycerol + H+ in the cytosol. Lysophospholipase L2 (2-acylglycerophosphoglycerol, n-C12:0), encoded by CLSA_RS07935.
- Glycerophosphoglycerol + H2O => Glycerol + Glycerol 3-phosphate + H+ in the cytosol. Glycerophosphodiester phosphodiesterase (Glycerophosphoglycerol) (EC 3.1.4.46), encoded by CLSA_RS22705.
- 2-Acyl-sn-glycero-3-phosphoglycerol (n-C14:0) + H2O => Glycerophosphoglycerol + H+ + Tetradecanoate (n-C14:0) in the cytosol. Lysophospholipase L2 (2-acylglycerophosphoglycerol, n-C14:0), encoded by CLSA_RS07935.
- 2-Acyl-sn-glycero-3-phosphoglycerol (n-C16:0) + H2O => Glycerophosphoglycerol + H+ + Hexadecanoate (n-C16:0) in the cytosol. Lysophospholipase L2 (2-acylglycerophosphoglycerol, n-C16:0), encoded by CLSA_RS07935.
- H2O + Phosphatidylglycerophosphate (didodecanoyl, n-C12:0) => Phosphatidylglycerol (didodecanoyl, n-C12:0) + Phosphate in the periplasm. Phosphatidylglycerol phosphate phosphatase (periplasm, n-C14:0) (EC 3.1.3.27), no gene assigned.
- 2 Phosphatidylglycerol (didodecanoyl, n-C12:0) <=> Cardiolipin (tetradodecanoyl, n-C12:0) + Glycerol in the periplasm. Cardiolipin synthase (periplasmic, n-C12:0), no gene assigned.
- Cardiolipin (tetradodecanoyl, n-C12:0) + H2O => H+ + 1,2-didodecanoyl-sn-glycerol 3-phosphate + Phosphatidylglycerol (didodecanoyl, n-C12:0) in the periplasm. Cardiolipin hydrolase (periplasm, n-C12:0), no gene assigned.
- H2O + 1,2-didodecanoyl-sn-glycerol 3-phosphate => 1,2-Diacyl-sn-glycerol (didodecanoyl, n-C12:0) + Phosphate in the periplasm. Phosphatidate phosphatase (periplasmic, n-C12:0), no gene assigned.
- H2O + Phosphatidylglycerol (didodecanoyl, n-C12:0) => 2-Acyl-sn-glycero-3-phosphoglycerol (n-C12:0) + Dodecanoate (n-C12:0) + H+ in the periplasm. Phospholipase A1 (phosphatidylglycerol, n-C12:0) (periplasm), no gene assigned.
- 2 Phosphatidylglycerol (ditetradecanoyl, n-C14:0) <=> Cardiolipin (tetratetradecanoyl, n-C14:0) + Glycerol in the periplasm. Cardiolipin synthase (periplasmic, n-C14:0), no gene assigned.
- Cardiolipin (tetratetradecanoyl, n-C14:0) + H2O => H+ + 1,2-ditetradecanoyl-sn-glycerol 3-phosphate + Phosphatidylglycerol (ditetradecanoyl, n-C14:0) in the periplasm. Cardiolipin hydrolase (periplasm, n-C14:0), no gene assigned.
- H2O + 1,2-ditetradecanoyl-sn-glycerol 3-phosphate => 1,2-Diacyl-sn-glycerol (ditetradecanoyl, n-C14:0) + Phosphate in the periplasm. Phosphatidate phosphatase (periplasmic, n-C14:0), no gene assigned.
- H2O + Phosphatidylglycerol (ditetradecanoyl, n-C14:0) => 2-Acyl-sn-glycero-3-phosphoglycerol (n-C14:0) + H+ + Tetradecanoate (n-C14:0) in the periplasm. Phospholipase A1 (phosphatidylglycerol, n-C14:0) (periplasm), no gene assigned.
- 2 Phosphatidylglycerol (dihexadecanoyl, n-C16:0) <=> Cardiolipin (tetrahexadecanoyl, n-C16:0) + Glycerol in the periplasm. Cardiolipin synthase (periplasmic, n-C16:0), no gene assigned.
- Cardiolipin (tetrahexadecanoyl, n-C16:0) + H2O => H+ + 1,2-dihexadecanoyl-sn-glycerol 3-phosphate + Phosphatidylglycerol (dihexadecanoyl, n-C16:0) in the periplasm. Cardiolipin hydrolase (periplasm, n-C16:0), no gene assigned.
- H2O + 1,2-dihexadecanoyl-sn-glycerol 3-phosphate => 1,2-Diacyl-sn-glycerol (dihexadecanoyl, n-C16:0) + Phosphate in the periplasm. Phosphatidate phosphatase (periplasmic, n-C16:0) (EC 3.1.3.4), no gene assigned.
- H2O + Phosphatidylglycerol (dihexadecanoyl, n-C16:0) => 2-Acyl-sn-glycero-3-phosphoglycerol (n-C16:0) + H+ + Hexadecanoate (n-C16:0) in the periplasm. Phospholipase A1 (phosphatidylglycerol, n-C16:0) (periplasm), no gene assigned.
- 2 Phosphatidylglycerol (dihexadec-9-enoyl, n-C16:1) <=> Cardiolipin (tetrahexadec-9-enoyl, n-C16:1) + Glycerol in the periplasm. Cardiolipin synthase (periplasmic, n-C16:1), no gene assigned.
- Cardiolipin (tetrahexadec-9-enoyl, n-C16:1) + H2O => H+ + 1,2-dihexadec-9-enoyl-sn-glycerol 3-phosphate + Phosphatidylglycerol (dihexadec-9-enoyl, n-C16:1) in the periplasm. Cardiolipin hydrolase (periplasm, n-C16:1), no gene assigned.
- H2O + 1,2-dihexadec-9-enoyl-sn-glycerol 3-phosphate => 1,2-Diacyl-sn-glycerol (dihexadec-9-enoyl, n-C16:1) + Phosphate in the periplasm. Phosphatidate phosphatase (periplasmic, n-C16:1), no gene assigned.
- 2 Phosphatidylglycerol (dioctadecanoyl, n-C18:0) <=> Cardiolipin (tetraoctadecanoyl, n-C18:0) + Glycerol in the periplasm. Cardiolipin synthase (periplasmic, n-C18:0), no gene assigned.
- Cardiolipin (tetraoctadecanoyl, n-C18:0) + H2O => H+ + 1,2-dioctadecanoyl-sn-glycerol 3-phosphate + Phosphatidylglycerol (dioctadecanoyl, n-C18:0) in the periplasm. Cardiolipin hydrolase (periplasm, n-C18:0), no gene assigned.
- H2O + 1,2-dioctadecanoyl-sn-glycerol 3-phosphate => 1,2-Diacyl-sn-glycerol (dioctadecanoyl, n-C18:0) + Phosphate in the periplasm. Phosphatidate phosphatase (periplasmic, n-C18:0), no gene assigned.
- 2 Phosphatidylglycerol (dioctadec-11-enoyl, n-C18:1) <=> Cardiolipin (tetraoctadec-11-enoyl, n-C18:1) + Glycerol in the periplasm. Cardiolipin synthase (periplasmic, n-C18:1), no gene assigned.
- Cardiolipin (tetraoctadec-11-enoyl, n-C18:1) + H2O => H+ + 1,2-dioctadec-11-enoyl-sn-glycerol 3-phosphate + Phosphatidylglycerol (dioctadec-11-enoyl, n-C18:1) in the periplasm. Cardiolipin hydrolase (periplasm, n-C18:1), no gene assigned.
- H2O + 1,2-dioctadec-11-enoyl-sn-glycerol 3-phosphate => 1,2-Diacyl-sn-glycerol (dioctadec-11-enoyl, n-C18:1) + Phosphate in the periplasm. Phosphatidate phosphatase (periplasmic, n-C18:1), no gene assigned.
- H2O + Phosphatidylglycerophosphate (ditetradecanoyl, n-C14:0) => Phosphatidylglycerol (ditetradecanoyl, n-C14:0) + Phosphate in the periplasm. Phosphatidylglycerol phosphate phosphatase (periplasm, n-C14:0), no gene assigned.
- H2O + Phosphatidylglycerophosphate (dihexadecanoyl, n-C16:0) => Phosphatidylglycerol (dihexadecanoyl, n-C16:0) + Phosphate in the periplasm. Phosphatidylglycerol phosphate phosphatase (periplasm, n-C16:0) (EC 3.1.3.27), no gene assigned.
- H2O + Phosphatidylglycerophosphate (dihexadec-9-enoyl, n-C16:1) => Phosphatidylglycerol (dihexadec-9-enoyl, n-C16:1) + Phosphate in the periplasm. Phosphatidylglycerol phosphate phosphatase (periplasm, n-C16:1) (EC 3.1.3.27), no gene assigned.
- H2O + Phosphatidylglycerophosphate (dioctadecanoyl, n-C18:0) => Phosphatidylglycerol (dioctadecanoyl, n-C18:0) + Phosphate in the periplasm. Phosphatidylglycerol phosphate phosphatase (periplasm, n-C18:0) (EC 3.1.3.27), no gene assigned.
- H2O + Phosphatidylglycerophosphate (dioctadec-11-enoyl, n-C18:1) => Phosphatidylglycerol (dioctadec-11-enoyl, n-C18:1) + Phosphate in the periplasm. Phosphatidylglycerol phosphate phosphatase (periplasm, n-C18:1) (EC 3.1.3.27), no gene assigned.
- H2O + Phosphatidylethanolamine (didodecanoyl, n-C12:0) => 2-Acyl-sn-glycero-3-phosphoethanolamine (n-C12:0) + Dodecanoate (n-C12:0) + H+ in the periplasm. Phospholipase A1 (phosphatidylethanolamine, n-C12:0) (periplasm), no gene assigned.
- H2O + Phosphatidylethanolamine (ditetradecanoyl, n-C14:0) => 2-Acyl-sn-glycero-3-phosphoethanolamine (n-C14:0) + H+ + Tetradecanoate (n-C14:0) in the periplasm. Phospholipase A1 (phosphatidylethanolamine, n-C14:0) (periplasm), no gene assigned.
- H2O + Phosphatidylethanolamine (dihexadecanoyl, n-C16:0) => 2-Acyl-sn-glycero-3-phosphoethanolamine (n-C16:0) + H+ + Hexadecanoate (n-C16:0) in the periplasm. Phospholipase A1 (phosphatidylethanolamine, n-C16:0) (periplasm) (EC 3.1.1.32), no gene assigned.
- H2O + Phosphatidylethanolamine (dihexadec-9enoyl, n-C16:1) => 2-Acyl-sn-glycero-3-phosphoethanolamine (n-C16:1) + H+ + Hexadecenoate (n-C16:1) in the periplasm. Phospholipase A1 (phosphatidylethanolamine, n-C16:1) (periplasm), no gene assigned.
- H2O + Phosphatidylethanolamine (dioctadecanoyl, n-C18:0) => 2-Acyl-sn-glycero-3-phosphoethanolamine (n-C18:0) + H+ + Octadecanoate (n-C18:0) in the periplasm. Phospholipase A1 (phosphatidylethanolamine, n-C18:0) (periplasm) (EC 3.1.1.32), no gene assigned.
- H2O + Phosphatidylethanolamine (dioctadec-11-enoyl, n-C18:1) => 2-Acyl-sn-glycero-3-phosphoethanolamine (n-C18:1) + H+ + Octadecenoate (n-C18:1) in the periplasm. Phospholipase A1 (phosphatidylethanolamine, n-C18:1) (periplasm), no gene assigned.